Peptidyl-diphthamide biosynthesis in Acanthaster planci

Class: Protein modification. Proteins placed by automatic annotation (unreviewed entries).

Member: diphthine--ammonia ligase (EC 6.3.1.14). Genes: LOC110986338 (A0A8B7ZDR9)
  diphthine-[translation elongation factor 2] + NH4(+) + ATP = diphthamide-[translation elongation factor 2] + AMP + diphosphate + H(+) [RHEA:19753]
Member: 2-(3-amino-3-carboxypropyl)histidine synthase (EC 2.5.1.108). Genes: LOC110976648 (A0A8B7XZW4)
  L-histidyl-[translation elongation factor 2] + S-adenosyl-L-methionine = 2-[(3S)-amino-3-carboxypropyl]-L-histidyl-[translation elongation factor 2] + S-methyl-5'-thioadenosine + H(+) [RHEA:36783]
Member: diphthine methyl ester synthase (EC 2.1.1.314). Genes: LOC110977432 (A0A8B7Y4K4)
  2-[(3S)-amino-3-carboxypropyl]-L-histidyl-[translation elongation factor 2] + 4 S-adenosyl-L-methionine = diphthine methyl ester-[translation elongation factor 2] + 4 S-adenosyl-L-homocysteine + 3 H(+) [RHEA:42652]
Other members. Genes: LOC110985145 (A0A8B7ZA05)
